Alternate Carbon Metabolism in Acidiferrobacter thiooxydans ZJ
Subsystem of EMBL GEMs Acidiferrobacter thiooxydans ZJ, a genome-scale metabolic model of Acidiferrobacter thiooxydans ZJ. It holds 42 reactions and 38 genes.
The model file names no subsystems; reactions are grouped by the subsystem or pathway that their identifiers have in BiGG, VMH, KEGG or MetaCyc, so a group may be only a fragment of its pathway.

- 5-Dehydro-D-gluconate + H+ + Nicotinamide adenine dinucleotide phosphate - reduced <-> D-Gluconate + Nicotinamide adenine dinucleotide phosphate in the cytosol. 5-dehydro-D-gluconate reductase (EC 1.1.1.69), encoded by WP_083995700.1.
- D-Ribulose 5-phosphate <-> D-Arabinose 5-phosphate in the cytosol. Arabinose-5-phosphate isomerase (EC 5.3.1.13), encoded by WP_065971971.1.
- N-acetylmuramate 6-phosphate + H2O -> N-Acetyl-D-glucosamine 6-phosphate + D-Lactate in the cytosol. N-acetylmuramate 6-phosphate hydrolase (EC 4.2.1.126), no gene assigned.
- D-Glyceraldehyde + H+ + Nicotinamide adenine dinucleotide - reduced <-> Glycerol + Nicotinamide adenine dinucleotide in the cytosol. Alcohol dehydrogenase (glycerol) (EC 1.1.1.72), encoded by WP_065968687.1.
- ATP + Glycerol -> ADP + Glycerol 3-phosphate + H+ in the cytosol. Glycerol kinase (EC 2.7.1.30), encoded by WP_065969846.1.
- Glycerol 3-phosphate + Nicotinamide adenine dinucleotide phosphate <-> Dihydroxyacetone phosphate + H+ + Nicotinamide adenine dinucleotide phosphate - reduced in the cytosol. Glycerol-3-phosphate dehydrogenase (NADP) (EC 1.1.1.94), encoded by WP_065969069.1.
- D Arabinose <-> D-Ribulose in the cytosol. L-fucose isomerase (EC 5.3.1.3), encoded by WP_065969101.1.
- Butanal + H2O + Ferredoxin (oxidized form 4:2) <-> Butyrate (n-C4:0) + 3 H+ + Ferredoxin (reduced form 4:2) in the cytosol. Butyraldehyde:ferredoxin oxidoreductase, no gene assigned.
- 2-Oxobutanoate + Coenzyme A + Ferredoxin (oxidized form 4:2) <-> CO2 + H+ + Propanoyl-CoA + Ferredoxin (reduced form 4:2) in the cytosol. Pyruvate synthase, no gene assigned.
- 4-Methyl-2-oxopentanoate + Coenzyme A + Ferredoxin (oxidized form 4:2) <-> CO2 + H+ + Isovaleryl-CoA + Ferredoxin (reduced form 4:2) in the cytosol. 4-methyl-2-oxopentaoate dehydrogenase (ferredoxin), no gene assigned.
- 3-Methyl-2-oxobutanoate + Coenzyme A + Ferredoxin (oxidized form 4:2) <-> CO2 + H+ + Isobutyryl-CoA + Ferredoxin (reduced form 4:2) in the cytosol. 3-methyl-2-oxobutanoate dehydrogenase (ferredoxin), no gene assigned.
- Phosphate + Propanoyl-CoA -> Coenzyme A + Propanoyl phosphate in the cytosol. Phosphate acetyltransferase (EC 2.3.1.8), no gene assigned.
- ADP + Propanoyl phosphate <-> ATP + Propionate (n-C3:0) in the cytosol. Propionate kinase (EC 2.7.2.15), encoded by WP_065970727.1.
- H2O + Cyclic diguanosine monophosphate -> H+ + 5-Phosphoguanylyl(3->5)guanosine in the cytosol. 3,5-cyclic-nucleotide phosphodiesterase, encoded by WP_065969693.1 or WP_065969992.1 or WP_065971319.1 or WP_065971333.1 or WP_065971431.1 or WP_065972174.1 or WP_083995630.1 or WP_083995703.1 or WP_083995744.1 or WP_083995750.1.
- D-tartrate -> H2O + Oxaloacetate in the cytosol. D(-)-tartrate dehydratase (EC 4.2.1.81), encoded by WP_065972073.1.
- ATP + D-Mannose -> ADP + H+ + D-Mannose 6-phosphate in the cytosol. Hexokinase (D-mannose:ATP) (EC 2.7.1.7), encoded by WP_083996311.1.
- D-Mannose 1-phosphate <-> D-Mannose 6-phosphate in the cytosol. Phosphomannomutase (EC 5.4.2.8), encoded by WP_065968616.1.
- ATP + D-Fructose -> ADP + D-Fructose 6-phosphate + H+ in the cytosol. Hexokinase (D-fructose:ATP) (EC 2.7.1.4), encoded by WP_083996311.1.
- H2O + L-Lactaldehyde + Nicotinamide adenine dinucleotide -> 2 H+ + L-Lactate + Nicotinamide adenine dinucleotide - reduced in the cytosol. Lactaldehyde dehydrogenase (EC 1.2.1.22), encoded by WP_065968687.1.
- H+ + L-Lactaldehyde + Nicotinamide adenine dinucleotide - reduced <-> (S)-Propane-1,2-diol + Nicotinamide adenine dinucleotide in the cytosol. Lacaldehyde reductase (S-propane-1,2-diol forming) (EC 1.1.1.77), no gene assigned.
- 2-Phosphoglycolate + H2O -> Glycolate + Phosphate in the cytosol. Phosphoglycolate phosphatase (EC 3.1.3.18), encoded by WP_065969643.1 or WP_065971694.1 or WP_065972072.1.
- Glycolate + Ubiquinone-8 -> Glyoxylate + Ubiquinol-8 in the cytosol. Glycolate oxidase, encoded by (WP_065971654.1 and WP_065971655.1) or (WP_065971654.1 and WP_065971655.1 and WP_083996141.1).
- Glycolate + Menaquinone 8 -> Glyoxylate + Menaquinol 8 in the cytosol. Glycolate oxidase, encoded by (WP_065968793.1 and WP_083996066.1) or (WP_065971654.1 and WP_065971655.1) or (WP_065971654.1 and WP_065971655.1 and WP_083996141.1).
- 2-Demethylmenaquinone 8 + Glycolate -> 2-Demethylmenaquinol 8 + Glyoxylate in the cytosol. Glycolate oxidase, encoded by (WP_065971654.1 and WP_065971655.1) or (WP_065971654.1 and WP_065971655.1 and WP_083996141.1).
- 2-Deoxy-D-ribose 1-phosphate <-> 2-Deoxy-D-ribose 5-phosphate in the cytosol. Phosphopentomutase 2 (deoxyribose) (EC 5.4.2.7), no gene assigned.
- 2-Deoxy-D-ribose 5-phosphate -> Acetaldehyde + Glyceraldehyde 3-phosphate in the cytosol. Deoxyribose-phosphate aldolase (EC 4.1.2.4), encoded by WP_083995755.1.
- D-Glucose 6-phosphate + UDPglucose -> H+ + Alpha,alpha'-Trehalose 6-phosphate + UDP in the cytosol. Alpha,alpha-trehalose-phosphate synthase (UDP-forming) (EC 2.4.1.15), encoded by WP_065970566.1.
- H2O + Alpha,alpha'-Trehalose 6-phosphate -> Phosphate + Trehalose in the cytosol. Trehalose-phosphatase (EC 3.1.3.12), encoded by WP_065970566.1.
- Trehalose <-> Maltose in the cytosol. Maltose trehalose isomerase (EC 5.4.99.16), encoded by WP_065970880.1.
- Maltose + Maltotriose -> D-Glucose + Maltotetraose in the cytosol. Amylomaltase (maltotriose) (EC 2.4.1.25), encoded by WP_065970887.1.
- Maltose + Maltotetraose -> D-Glucose + Maltopentaose in the cytosol. Amylomaltase (maltotetraose) (EC 2.4.1.25), encoded by WP_065970887.1.
- Maltose + Maltopentaose -> D-Glucose + Maltohexaose in the cytosol. Amylomaltase (maltopentaose) (EC 2.4.1.25), encoded by WP_065970887.1.
- Maltose + Maltohexaose -> D-Glucose + Maltoheptaose in the cytosol. Amylomaltase (maltohexaose) (EC 2.4.1.25), encoded by WP_065970887.1.
- Maltoheptaose -> Maltopentaosyltrehalose in the cytosol. Maltooligosyltrehalose synthase (maltoheptaose), encoded by WP_083995908.1.
- H2O + Maltopentaosyltrehalose -> Maltopentaose + Trehalose in the cytosol. Maltooligosyltrehalose trehalohydrolase (maltopentaosyltrehalose), encoded by WP_065970877.1.
- Maltopentaose -> Maltotriosyltrehalose in the cytosol. Maltooligosyltrehalose synthase (maltopentaose), encoded by WP_083995908.1.
- H2O + Maltotriosyltrehalose -> Maltotriose + Trehalose in the cytosol. Maltooligosyltrehalose trehalohydrolase (maltotriosyltrehalose), encoded by WP_065970877.1.
- Maltohexaose -> Maltotetraosyltrehalose in the cytosol. Maltooligosyltrehalose synthase (maltohexaose), encoded by WP_083995908.1.
- H2O + Maltotetraosyltrehalose -> Maltotetraose + Trehalose in the cytosol. Maltooligosyltrehalose trehalohydrolase (maltotetraosyltrehalose), encoded by WP_065970877.1.
- Maltotetraose -> Maltosyltrehalose in the cytosol. Maltooligosyltrehalose synthase (maltotetraose), encoded by WP_083995908.1.
- H2O + Maltosyltrehalose -> Maltose + Trehalose in the cytosol. Maltooligosyltrehalose trehalohydrolase (maltosyltrehalose), encoded by WP_065970877.1.
- UDPglucose <-> UDPgalactose in the cytosol. UDPglucose 4-epimerase (EC 5.1.3.2), encoded by WP_065969204.1 or WP_065971120.1 or WP_083995952.1 or WP_083996125.1.